Organism: Actinocorallia herbida. Proteins placed by automatic annotation (unreviewed entries).

Sub-pathway: dUMP from dCTP
Step 1 of 1: dCTP deaminase (dUMP-forming) (EC 3.5.4.30). Genes: dcd (EDD29_8247, A0A3N1DAL0)
  dCTP + 2 H2O = dUMP + NH4(+) + diphosphate [RHEA:19205]

Sub-pathway: dUMP from dCTP (dUTP route)
Step 2 of 2: dUTP diphosphatase (EC 3.6.1.23). Genes: dut (EDD29_6942, A0A3N1D6U3)
  dUTP + H2O = dUMP + diphosphate + H(+) [RHEA:10248]

Pathway: dUMP biosynthesis (pyrimidine metabolism) in Actinocorallia herbida.
